RNA biosynthesis > RNA polymerase II-dependent transcription > transcription initiation > TFIIe basal transcription factor heterodimer > subunit beta
Eragrostis curvula, MapMan bin assignment (PLAZA 5.0)

Identifier: 15.3.3.3.2
Parent bin: RNA biosynthesis > RNA polymerase II-dependent transcription > transcription initiation > TFIIe basal transcription factor heterodimer

Genes assigned to this bin (3):
- EJB05_07849
- EJB05_07850
- EJB05_45751
